Organism: Eragrostis curvula
Source: MapMan bin assignment (PLAZA 5.0)

Genes assigned to this bin (8):
EJB05_16284, EJB05_17548, EJB05_16274, EJB05_16276, EJB05_09975, EJB05_57661, EJB05_09979, EJB05_17549

MapMan bin: Solute transport > channels > CorA family > metal cation transporter (CorA)
Identifier: 24.3.3.2
Parent bin: Solute transport > channels > CorA family
